Efferocytosis - Salvia hispanica (chia)
KEGG pathway shis04148
Organism: Salvia hispanica (chia) (Eukaryotes > Plants > Eudicots > Mint family)
The steps and any description are KEGG's general ones. This genome's genes are matched to them by orthology.
Class: Cellular Processes > Transport and catabolism

Interactions and regulation (reference wiring, genes placed by orthology)
- Key: -> activation, -| inhibition, => induced expression, =| repressed expression, --- binding, -+- dissociation, ..> indirect effect, -/- lost interaction, ... state change.
- ALA1 group (ALA1, 125192725 [DRS2], 125193959 [DRS2], 125208479 [DRS2], 125213783 [DRS2], 125222325 [DRS2]) --- 125190599 [TMEM30] group (125190599 [TMEM30], 125186259 [TMEM30], 125194374 [TMEM30], 125195990 [TMEM30], 125196761 [TMEM30], 125223489 [TMEM30])
- ALA1 group ... Phosphatidylserine
- ARA6/125215354 [RAB5C] --- SETH5 group (SETH5, ATVPS33, 125201084 [VPS3], 125188710 [VPS11], 125193469 [VPS11], 125188908 [VPS16], 125196489 [VPS16], 125188985 [VPS18])
- S-Adenosyl-L-methionine -> 125205176 [DNMT3]/125220147 [DNMT3]/125222197 [DNMT3]
- 125205176 [DNMT3]/125220147 [DNMT3]/125222197 [DNMT3] -| 125192710 [DUSP2S]/125211644 [DUSP2S]/125213296 [DUSP2S] (indirect effect)
- 125192710 [DUSP2S]/125211644 [DUSP2S]/125213296 [DUSP2S] -| 125191063 [ERK]
- 125191063 [ERK] => ECA3 (indirect effect)
- 125190943 [PQLC2] group (125190943 [PQLC2], 125205364 [PQLC2], 125219449 [PQLC2], 125199965 [PQLC2]) ... L-Arginine
- ATVPS33 group (ATVPS33, EMB2754, VPS41, 125188710 [VPS11], 125193469 [VPS11], 125188908 [VPS16], 125196489 [VPS16], 125188985 [VPS18]) --- 125192658 [RAB7A] group (125192658 [RAB7A], 125217574 [RAB7A], 125218989 [RAB7A], 125211647 [RAB7A], 125215228 [RAB7A])

Genes
- 125186400: sphingosine kinase 1-like isoform X1 [K04718; EC 2.7.1.91]
- 125191063: mitogen-activated protein kinase homolog NTF6-like [K04371; EC 2.7.11.24]
- 125205176: PWWP domain-containing protein 1 [K17398; EC 2.1.1.37]
- 125220147: PWWP domain-containing protein 1-like [K17398; EC 2.1.1.37]
- 125222197: PWWP domain-containing protein 1-like [K17398; EC 2.1.1.37]
- ECA3 (125222545): calcium-transporting ATPase 3, endoplasmic reticulum-type [K05853; EC 7.2.2.10]
- 125192710: protein-tyrosine-phosphatase IBR5-like [K04459; EC 3.1.3.16, 3.1.3.48]
- 125211644: protein-tyrosine-phosphatase IBR5-like [K04459; EC 3.1.3.16, 3.1.3.48]
- 125213296: protein-tyrosine-phosphatase IBR5-like [K04459; EC 3.1.3.16, 3.1.3.48]
- ALA1 (125189216): phospholipid-transporting ATPase 1 isoform X1 [K14802; EC 7.6.2.1]
- 125192725: phospholipid-transporting ATPase 1-like [K14802; EC 7.6.2.1]
- 125193959: phospholipid-transporting ATPase 1-like isoform X1 [K14802; EC 7.6.2.1]
- 125208479: phospholipid-transporting ATPase 3 [K14802; EC 7.6.2.1]
- 125213783: phospholipid-transporting ATPase 1-like [K14802; EC 7.6.2.1]
- 125222325: phospholipid-transporting ATPase 1-like isoform X1 [K14802; EC 7.6.2.1]
- 125190599: ALA-interacting subunit 3-like isoform X1 [K26935]
- 125186259: ALA-interacting subunit 1-like [K26935]
- 125194374: ALA-interacting subunit 1-like [K26935]
- 125195990: putative ALA-interacting subunit 2 isoform X1 [K26935]
- 125196761: ALA-interacting subunit 1-like [K26935]
- 125223489: ALA-interacting subunit 1-like [K26935]
- 125216514: rac-like GTP-binding protein RHO1 [K04392]
- ROP9 (125216824): rac-like GTP-binding protein ARAC7 [K04392]
- 125192946: rac-like GTP-binding protein ARAC8 [K04392]
- 125205795: rac-like GTP-binding protein ARAC10 isoform X1 [K04392]
- 125197880: LOW QUALITY PROTEIN: rac-like GTP-binding protein 5 [K04392]
- 125211040: rac-like GTP-binding protein RAC13 [K04392]
- 125212029: rac-like GTP-binding protein RHO1 [K04392]
- 125200677: rac-like GTP-binding protein 5 [K04392]
- 125221065: rac-like GTP-binding protein ARAC6 [K04392]
- 125201246: rac-like GTP-binding protein RAC13 [K04392]
- 125201903: rac-like GTP-binding protein 5 [K04392]
- 125203590: rac-like GTP-binding protein 5 [K04392]
- 125214884: rac-like GTP-binding protein 5 [K04392]
- 125223158: rac-like GTP-binding protein RHO1 [K04392]
- 125205030: calreticulin-3 [K08057]
- 125197133: calreticulin-like [K08057]
- 125222140: calreticulin-like [K08057]
- ARA6 (125201132): ras-related protein RABF1 [K07889]
- 125215354: ras-related protein RHN1 [K07889]
- 125201084: vacuolar sorting protein 3 isoform X1 [K20177]
- SETH5 (125209133): vacuolar protein sorting-associated protein 8 homolog isoform X1 [K20178]
- 125188710: vacuolar protein-sorting-associated protein 11 homolog [K20179]
- 125193469: vacuolar protein-sorting-associated protein 11 homolog [K20179]
- 125188908: protein VACUOLELESS1-like [K20180]
- 125196489: protein VACUOLELESS1-like [K20180]
- 125188985: vacuolar sorting protein 18 [K20181]
- ATVPS33 (125218502): vacuolar protein-sorting-associated protein 33 homolog [K20182]
- EMB2754 (125204779): vacuolar sorting protein 39 isoform X1 [K20183]
- VPS41 (125214931): vacuolar protein sorting-associated protein 41 homolog [K20184]
- 125192658: ras-related protein Rab7 [K07897; EC 3.6.5.2]
- 125217574: ras-related protein Rab7-like [K07897; EC 3.6.5.2]
- 125218989: ras-related protein Rab7 [K07897; EC 3.6.5.2]
- 125211647: ras-related protein Rab7 [K07897; EC 3.6.5.2]
- 125215228: ras-related protein Rab7-like [K07897; EC 3.6.5.2]
- 125190943: uncharacterized protein LOC125190943 isoform X1 [K23678]
- 125205364: probable vacuolar amino acid transporter YPQ1 isoform X1 [K23678]
- 125219449: uncharacterized protein LOC125219449 [K23678]
- 125199965: probable vacuolar amino acid transporter YPQ1 isoform X1 [K23678]
- 125196815: arginase 1, mitochondrial-like [K01476; EC 3.5.3.1]
- 125222025: arginase 1, mitochondrial [K01476; EC 3.5.3.1]
- 125189022: cytochrome b-c1 complex subunit Rieske-4, mitochondrial-like [K00411; EC 7.1.1.8]
- 125207316: cytochrome b-c1 complex subunit Rieske-4, mitochondrial-like isoform X1 [K00411; EC 7.1.1.8]
- 125212679: cytochrome b-c1 complex subunit Rieske-4, mitochondrial-like [K00411; EC 7.1.1.8]
- 125214730: cytochrome b-c1 complex subunit Rieske-4, mitochondrial-like [K00411; EC 7.1.1.8]
- 125188085: triacylglycerol lipase 2-like [K01052; EC 3.1.1.13]
- 125191219: triacylglycerol lipase 2-like [K01052; EC 3.1.1.13]
- 125186482: triacylglycerol lipase 2-like [K01052; EC 3.1.1.13]
- LIP1 (125223798): triacylglycerol lipase 1 isoform X1 [K01052; EC 3.1.1.13]
